Organism: Vibrio agarilyticus. Proteins placed by automatic annotation (unreviewed entries).

Sub-pathway: glycine from L-threonine
Step 1 of 2: L-threonine 3-dehydrogenase (EC 1.1.1.103). Genes: tdh (HGP28_02675, A0A7X8TN36)
  L-threonine + NAD(+) = (2S)-2-amino-3-oxobutanoate + NADH + H(+) [RHEA:13161]
Step 2 of 2: glycine C-acetyltransferase (EC 2.3.1.29). Genes: kbl (HGP28_02680, A0A7X8TNE7)
  glycine + acetyl-CoA = (2S)-2-amino-3-oxobutanoate + CoA [RHEA:20736]

Pathway: L-threonine degradation via oxydo-reductase pathway (amino-acid degradation) in Vibrio agarilyticus.
